Organism: Durio zibethinus
Source: MapMan bin assignment (PLAZA 5.0)

Subunit alpha (3):
Duzib132G0202 Duzib150G0548 Duzib168G1201

Subunit beta (4):
Duzib268G1253, Duzib114G0988, Duzib114G0138, Duzib160G0145

MapMan bin: Photosynthesis > calvin cycle > ribulose-1,5-bisphosphat carboxylase/oxygenase (RuBisCo) activity > RuBisCo assembly > CPN60 chaperonin heterodimer
Identifier: 1.2.1.2.1
Parent bin: Photosynthesis > calvin cycle > ribulose-1,5-bisphosphat carboxylase/oxygenase (RuBisCo) activity > RuBisCo assembly
Child terms with annotated genes: Photosynthesis > calvin cycle > ribulose-1,5-bisphosphat carboxylase/oxygenase (RuBisCo) activity > RuBisCo assembly > CPN60 chaperonin heterodimer > subunit alpha (3); Photosynthesis > calvin cycle > ribulose-1,5-bisphosphat carboxylase/oxygenase (RuBisCo) activity > RuBisCo assembly > CPN60 chaperonin heterodimer > subunit beta (4)
